Organism: Shewanella fodinae. Proteins placed by automatic annotation (unreviewed entries).

Sub-pathway: glycine from L-serine
Step 1 of 1: glycine hydroxymethyltransferase (EC 2.1.2.1). Genes: glyA (EDC91_11614, A0A4R2F7L3)
  (6R)-5,10-methylene-5,6,7,8-tetrahydrofolate + glycine + H2O = (6S)-5,6,7,8-tetrahydrofolate + L-serine [RHEA:15481]

Pathway: glycine biosynthesis (amino-acid biosynthesis) in Shewanella fodinae.
